Cell cycle organisation > DNA replication > elongation > DNA polymerase alpha complex > primase component POLA4
Chlamydomonas reinhardtii, MapMan bin assignment (PLAZA 5.0)

Identifier: 13.2.3.1.4
Parent bin: Cell cycle organisation > DNA replication > elongation > DNA polymerase alpha complex

Genes assigned to this bin (1):
- CHLRE_07g312350v5 (uncharacterized protein)
